Galactose metabolism in Jeotgalibaca arthritidis

Class: Carbohydrate metabolism. Proteins placed by automatic annotation (unreviewed entries).

Member: galactokinase (EC 2.7.1.6). Genes: galK (G7057_07890, A0A6G7KAV7)
  alpha-D-galactose + ATP = alpha-D-galactose 1-phosphate + ADP + H(+) [RHEA:13553]
Member: UDP-glucose--hexose-1-phosphate uridylyltransferase (EC 2.7.7.12). Genes: galT (G7057_07885, A0A6G7KAY1), galT (G7057_06905, A0A6G7KD19)
  alpha-D-galactose 1-phosphate + UDP-alpha-D-glucose = alpha-D-glucose 1-phosphate + UDP-alpha-D-galactose [RHEA:13989]
Member: UDP-glucose 4-epimerase (EC 5.1.3.2). Genes: galE (G7057_08335, A0A6G7KB12)
  UDP-alpha-D-glucose = UDP-alpha-D-galactose [RHEA:22168]
